Lipoteichoic acid biosynthesis in Salinicoccus kekensis

Class: Cell wall biogenesis. Proteins placed by automatic annotation (unreviewed entries).

Other members. Genes: SAMN05878391_1085 (A0A285UGC7)
